Protoheme biosynthesis in Geodermatophilus telluris

Class: Porphyrin-containing compound metabolism. Proteins placed by automatic annotation (unreviewed entries).

Member: coproporphyrinogen III oxidase (coproporphyrin-forming) (EC 1.3.3.15). Genes: SAMN05660690_2309 (A0A1G6P0D1)
  coproporphyrinogen III + 3 O2 = coproporphyrin III + 3 H2O2 [RHEA:43436]
Member: coproporphyrin ferrochelatase (EC 4.99.1.9). Genes: cpfC (SAMN05660690_4579, A0A1G6VT89)
  Fe-coproporphyrin III + 2 H(+) = coproporphyrin III + Fe(2+) [RHEA:49572]
